A KEGG organism pathway
Organism: Peromyscus maniculatus bairdii (prairie deer mouse) (Eukaryotes > Animals > Mammals > Rodents)
Genes are placed on KEGG's reference pathway by orthology. The organism may not use every step.
Only part of this genome's gene assignments is listed here.

## Interactions and regulation (reference wiring, genes placed by orthology)
Pex1 is linked to Pex6 (relation type not given).
Pex6 is linked to Pex26 (relation type not given).
Pex7 is linked to Pex5l/Pex5 (relation type not given).
Pex5l/Pex5 is linked to Pex14 (relation type not given).
Pex13 is linked to Pex14 (relation type not given).

## Genes
Idh1 (102904317): isocitrate dehydrogenase [K00031; EC 1.1.1.42]
Idh2 (102916756): isocitrate dehydrogenase [K00031; EC 1.1.1.42]
Xdh (102915304): xanthine dehydrogenase/oxidase [K00106; EC 1.17.1.4, 1.17.3.2]
Acox1 (102912524): acyl-CoA oxidase [K00232; EC 1.3.3.6]
Acox3 (102924658): acyl-CoA oxidase [K00232; EC 1.3.3.6]
Ddo (102927231): D-aspartate oxidase [K00272; EC 1.4.3.1]
Dao (102910420): D-amino-acid oxidase [K00273; EC 1.4.3.3]
Pipox (102924420): sarcosine oxidase / L-pipecolate oxidase [K00306; EC 1.5.3.1, 1.5.3.7]
Phyh (102928285): phytanoyl-CoA hydroxylase [K00477; EC 1.14.11.18]
Crat (102917341): carnitine O-acetyltransferase [K00624; EC 2.3.1.7]
Gnpat (102903760): glyceronephosphate O-acyltransferase [K00649; EC 2.3.1.42]
102914290: acyl-coenzyme A amino acid N-acyltransferase 2-like [K00659; EC 2.3.1.65, 3.1.2.27, 3.1.2.2]
Agps (102917200): alkyldihydroxyacetonephosphate synthase [K00803; EC 2.5.1.26]
Agxt (102920970): alanine-glyoxylate transaminase / serine-glyoxylate transaminase / serine-pyruvate transaminase [K00830; EC 2.6.1.44, 2.6.1.45, 2.6.1.51]
Mlycd (102925095): malonyl-CoA decarboxylase [K01578; EC 4.1.1.9]
Hmgcll1 (102911246): hydroxymethylglutaryl-CoA lyase [K01640; EC 4.1.3.4]
Hmgcl (102914337): hydroxymethylglutaryl-CoA lyase [K01640; EC 4.1.3.4]
Amacr (102905147): alpha-methylacyl-CoA racemase [K01796; EC 5.1.99.4]
Acsl4 (102909530): long-chain-fatty-acid---CoA ligase [K01897; EC 6.2.1.3]
Acsl1 (102909961): long-chain-fatty-acid---CoA ligase [K01897; EC 6.2.1.3]
Acsl3 (102919536): long-chain-fatty-acid---CoA ligase [K01897; EC 6.2.1.3]
Acsl5 (102924746): long-chain-fatty-acid---CoA ligase [K01897; EC 6.2.1.3]
Acsl6 (102925912): long-chain-fatty-acid---CoA ligase [K01897; EC 6.2.1.3]
Nudt13 (102911828): NAD+ diphosphatase [K03426; EC 3.6.1.22]
Nudt12 (102927440): NAD+ diphosphatase [K03426; EC 3.6.1.22]
Cat (102906934): catalase [K03781; EC 1.11.1.6]
Sod2 (102912559): superoxide dismutase, Fe-Mn family [K04564; EC 1.15.1.1]
Sod1 (102916218): superoxide dismutase, Cu-Zn family [K04565; EC 1.15.1.1]
Abcd1 (102904806): ATP-binding cassette, subfamily D (ALD), member 1 [K05675; EC 7.6.2.4]
Abcd2 (102903392): ATP-binding cassette, subfamily D (ALD), member 2 [K05676; EC 7.6.2.4]
Abcd3 (102904845): ATP-binding cassette, subfamily D (ALD), member 3 [K05677; EC 7.6.2.4]
Abcd4 (102925390): ATP-binding cassette, subfamily D (ALD), member 4 [K05678; EC 7.6.2.8]
Crot (102911434): carnitine O-octanoyltransferase [K05940; EC 2.3.1.137]
Pex2 (102917421): peroxin-2 [K06664; EC 2.3.2.27, 2.3.2.36]
102920646: 3-ketoacyl-CoA thiolase B, peroxisomal [K07513; EC 2.3.1.16]
Ehhadh (102908583): enoyl-CoA hydratase / 3-hydroxyacyl-CoA dehydrogenase / 3,2-trans-enoyl-CoA isomerase [K07514; EC 4.2.1.17, 1.1.1.35, 5.3.3.8]
Pecr (102923878): peroxisomal trans-2-enoyl-CoA reductase [K07753; EC 1.3.1.38]
Ephx2 (102903237): soluble epoxide hydrolase / lipid-phosphate phosphatase [K08726; EC 3.3.2.10, 3.1.3.76]
Slc27a2 (102917791): solute carrier family 27 (fatty acid transporter), member 2 [K08746; EC 6.2.1.-, 6.2.1.3]
Scp2 (102911576): sterol carrier protein 2 [K08764; EC 2.3.1.176]
Acox2 (102920178): 3alpha,7alpha,12alpha-trihydroxy-5beta-cholestanoyl-CoA 24-hydroxylase [K10214; EC 1.17.99.3]
102904885: dehydrogenase/reductase SDR family member 4 [K11147; EC 1.1.-.-]
Prdx5 (102905379): peroxiredoxin 5 [K11187; EC 1.11.1.24]
Hao1 (102922787): (S)-2-hydroxy-acid oxidase [K11517; EC 1.1.3.15]
143273932: (S)-2-hydroxy-acid oxidase [K11517; EC 1.1.3.15]
Hacl1 (102913380): 2-hydroxyacyl-CoA lyase [K12261; EC 4.1.2.63]
Hsd17b4 (102909314): (3R)-3-hydroxyacyl-CoA dehydrogenase / 3a,7a,12a-trihydroxy-5b-cholest-24-enoyl-CoA hydratase / enoyl-CoA hydratase 2 [K12405; EC 1.1.1.-, 4.2.1.107, 4.2.1.119]
Decr2 (102925482): 2,4-dienoyl-CoA reductase [(3E)-enoyl-CoA-producing], peroxisomal [K13237; EC 1.3.1.124]
Nos2 (102910441): nitric-oxide synthase, inducible [K13241; EC 1.14.13.39]
Pmvk (102911373): phosphomevalonate kinase [K13273; EC 2.7.4.2]
Prdx1 (102921355): peroxiredoxin 1 [K13279; EC 1.11.1.24]
Gstk1 (102927910): glutathione S-transferase kappa 1 [K13299; EC 2.5.1.18]
Pex16 (102921604): peroxin-16 [K13335]
Pex3 (102921123): peroxin-3 [K13336]
Pex19 (102906961): peroxin-19 [K13337]
Pex1 (102916558): peroxin-1 [K13338; EC 3.6.4.-]
Pex6 (102916244): peroxin-6 [K13339; EC 3.6.4.-]
Pex26 (102916032): peroxin-26 [K13340]
Pex7 (102925814): peroxin-7 [K13341]
Pex5l (102912820): peroxin-5 [K13342]
Pex5 (102919841): peroxin-5 [K13342]
Pex14 (102912535): peroxin-14 [K13343]
Pex13 (102916904): peroxin-13 [K13344]
Pex12 (102913053): peroxin-12 [K13345]
Pex10 (102906052): peroxin-10 [K13346; EC 2.3.2.27]
Mpv17l2 (102909218): protein Mpv17 [K13348]
Mpv17 (102923787): protein Mpv17 [K13348]
Pxmp4 (102906979): peroxisomal membrane protein 4 [K13350]
Pex11a (102919210): peroxin-11A [K13351]
Pex11b (102909404): peroxin-11B [K13352]
Pex11g (102927253): peroxin-11C [K13353]
Slc25a17 (102906810): solute carrier family 25 (peroxisomal adenine nucleotide transporter), member 17 [K13354]
Far1 (102906806): alcohol-forming fatty acyl-CoA reductase [K13356; EC 1.2.1.84]
Far2 (102924665): alcohol-forming fatty acyl-CoA reductase [K13356; EC 1.2.1.84]
Nudt7 (102920388): peroxisomal coenzyme A diphosphatase NUDT7 [K17879; EC 3.6.1.77]

Name of this pathway: Peroxisome - Peromyscus maniculatus bairdii (prairie deer mouse)
KEGG pathway pmav04146
Class: Cellular Processes > Transport and catabolism
